5-phospho-alpha-D-ribose 1-diphosphate biosynthesis in Enteroscipio rubneri

Class: Metabolic intermediate biosynthesis. Proteins placed by automatic annotation (unreviewed entries).

Sub-pathway: 5-phospho-alpha-D-ribose 1-diphosphate from D-ribose 5-phosphate (route I)
Step 1 of 1: ribose-phosphate diphosphokinase (EC 2.7.6.1). Genes: prs (C2L71_00565, A0A2K2UDW1)
  D-ribose 5-phosphate + ATP = 5-phospho-alpha-D-ribose 1-diphosphate + AMP + H(+) [RHEA:15609]
